Tricarboxylic acid cycle in Actinopolymorpha rutila

Class: Carbohydrate metabolism. Proteins placed by automatic annotation (unreviewed entries).

Sub-pathway: (S)-malate from fumarate
Step 1 of 1: fumarate hydratase (EC 4.2.1.2). Genes: fumC (F4554_001475, A0A852Z6A9)
  (S)-malate = fumarate + H2O [RHEA:12460]

Sub-pathway: isocitrate from oxaloacetate
Step 1 of 2: citrate synthase (unknown stereospecificity) (EC 2.3.3.16); citrate (Si)-synthase (EC 2.3.3.1). Genes: F4554_001477 (A0A852ZGW2), F4554_001507 (A0A852ZGZ2)
  oxaloacetate + acetyl-CoA + H2O = citrate + CoA + H(+) [RHEA:16845]
Step 2 of 2: aconitate hydratase (EC 4.2.1.3). Genes: F4554_003301 (A0A852ZEE5)
  citrate = D-threo-isocitrate [RHEA:10336]

Sub-pathway: succinyl-CoA from 2-oxoglutarate (dehydrogenase route)
Step 1 of 1: dihydrolipoyllysine-residue succinyltransferase (EC 2.3.1.61); oxoglutarate dehydrogenase (succinyl-transferring) (EC 1.2.4.2). Genes: F4554_001652 (A0A852Z7U3)
  N(6)-[(R)-dihydrolipoyl]-L-lysyl-[protein] + succinyl-CoA = N(6)-[(R)-S(8)-succinyldihydrolipoyl]-L-lysyl-[protein] + CoA [RHEA:15213]
  N(6)-[(R)-lipoyl]-L-lysyl-[protein] + 2-oxoglutarate + H(+) = N(6)-[(R)-S(8)-succinyldihydrolipoyl]-L-lysyl-[protein] + CO2 [RHEA:12188]

Sub-pathway: succinate from succinyl-CoA (ligase route)
Step 1 of 1: succinate--CoA ligase (ADP-forming) (EC 6.2.1.5); succinate--CoA ligase (GDP-forming) (EC 6.2.1.4). Genes: sucD (F4554_004399, A0A852ZEZ8), sucC (F4554_004400, A0A852ZJH6)
  succinate + ATP + CoA = succinyl-CoA + ADP + phosphate [RHEA:17661]
  GTP + succinate + CoA = succinyl-CoA + GDP + phosphate [RHEA:22120]

Not placed at a step:
Other members. Genes: F4554_001476 (A0A852ZAR6)
